A KEGG organism pathway
Organism: Pollutimonas thiosulfatoxidans (Prokaryotes > Bacteria > Betaproteobacteria > Pollutimonas)
Genes are placed on KEGG's reference pathway by orthology. The organism may not use every step.
Only part of this genome's gene assignments is listed here.

Genes
* CKA81_03970: hypothetical protein [K07347]
* CKA81_03275: hypothetical protein [K12340]
* CKA81_16080: hypothetical protein [K12340]

Name of this pathway: Pertussis - Pollutimonas thiosulfatoxidans
KEGG pathway pus05133
Class: Human Diseases > Infectious disease: bacterial
